Organism: Trifolium pratense
Source: PlantRegMap
Method: promoter motif matches that lie in conserved elements or pass the FunTFBS conservation filter

Targets with a functional binding site (FunTFBS) (41):
Tp57577_TGAC_v2_gene15673, Tp57577_TGAC_v2_gene2146, Tp57577_TGAC_v2_gene6417, Tp57577_TGAC_v2_gene8559, Tp57577_TGAC_v2_gene33941, Tp57577_TGAC_v2_gene10013, Tp57577_TGAC_v2_gene37445, Tp57577_TGAC_v2_gene2746, Tp57577_TGAC_v2_gene2261, Tp57577_TGAC_v2_gene36621, Tp57577_TGAC_v2_gene8034, Tp57577_TGAC_v2_gene6469, Tp57577_TGAC_v2_gene6867, Tp57577_TGAC_v2_gene6408, Tp57577_TGAC_v2_gene18454, Tp57577_TGAC_v2_gene22942, Tp57577_TGAC_v2_gene26336, Tp57577_TGAC_v2_gene26823, Tp57577_TGAC_v2_gene28684, Tp57577_TGAC_v2_gene20001, Tp57577_TGAC_v2_gene34437, Tp57577_TGAC_v2_gene9522, Tp57577_TGAC_v2_gene1388, Tp57577_TGAC_v2_gene26566, Tp57577_TGAC_v2_gene26954,
Tp57577_TGAC_v2_gene13024, Tp57577_TGAC_v2_gene2190, Tp57577_TGAC_v2_gene6051, Tp57577_TGAC_v2_gene37118, Tp57577_TGAC_v2_gene27112, Tp57577_TGAC_v2_gene15488, Tp57577_TGAC_v2_gene19404, Tp57577_TGAC_v2_gene22575, Tp57577_TGAC_v2_gene26447, Tp57577_TGAC_v2_gene26835, Tp57577_TGAC_v2_gene30221, Tp57577_TGAC_v2_gene9243, Tp57577_TGAC_v2_gene19107, Tp57577_TGAC_v2_gene19422, Tp57577_TGAC_v2_gene33528, Tp57577_TGAC_v2_gene37647

Targets with a motif in a conserved element (133):
Tp57577_TGAC_v2_gene10511, Tp57577_TGAC_v2_gene10683, Tp57577_TGAC_v2_gene10725, Tp57577_TGAC_v2_gene11228, Tp57577_TGAC_v2_gene1136, Tp57577_TGAC_v2_gene11492, Tp57577_TGAC_v2_gene11516, Tp57577_TGAC_v2_gene11584, Tp57577_TGAC_v2_gene11685, Tp57577_TGAC_v2_gene12244, Tp57577_TGAC_v2_gene12463, Tp57577_TGAC_v2_gene12583, Tp57577_TGAC_v2_gene12631, Tp57577_TGAC_v2_gene12718, Tp57577_TGAC_v2_gene12935, Tp57577_TGAC_v2_gene12969, Tp57577_TGAC_v2_gene13403, Tp57577_TGAC_v2_gene13732, Tp57577_TGAC_v2_gene14026, Tp57577_TGAC_v2_gene14111, Tp57577_TGAC_v2_gene14558, Tp57577_TGAC_v2_gene15100, Tp57577_TGAC_v2_gene15484, Tp57577_TGAC_v2_gene15544, Tp57577_TGAC_v2_gene15855,
Tp57577_TGAC_v2_gene16717, Tp57577_TGAC_v2_gene17228, Tp57577_TGAC_v2_gene17370, Tp57577_TGAC_v2_gene17572, Tp57577_TGAC_v2_gene18326, Tp57577_TGAC_v2_gene1855, Tp57577_TGAC_v2_gene18719, Tp57577_TGAC_v2_gene18731, Tp57577_TGAC_v2_gene19090, Tp57577_TGAC_v2_gene1944, Tp57577_TGAC_v2_gene19467, Tp57577_TGAC_v2_gene20165, Tp57577_TGAC_v2_gene20181, Tp57577_TGAC_v2_gene21096, Tp57577_TGAC_v2_gene21161, Tp57577_TGAC_v2_gene21336, Tp57577_TGAC_v2_gene21812, Tp57577_TGAC_v2_gene21957, Tp57577_TGAC_v2_gene22576, Tp57577_TGAC_v2_gene2259, Tp57577_TGAC_v2_gene23054, Tp57577_TGAC_v2_gene23190, Tp57577_TGAC_v2_gene23497, Tp57577_TGAC_v2_gene23825, Tp57577_TGAC_v2_gene24092,
Tp57577_TGAC_v2_gene24174, Tp57577_TGAC_v2_gene24473, Tp57577_TGAC_v2_gene24513, Tp57577_TGAC_v2_gene24944, Tp57577_TGAC_v2_gene25090, Tp57577_TGAC_v2_gene25602, Tp57577_TGAC_v2_gene26273, Tp57577_TGAC_v2_gene26368, Tp57577_TGAC_v2_gene26558, Tp57577_TGAC_v2_gene26678, Tp57577_TGAC_v2_gene2723, Tp57577_TGAC_v2_gene2776, Tp57577_TGAC_v2_gene27935, Tp57577_TGAC_v2_gene28166, Tp57577_TGAC_v2_gene28435, Tp57577_TGAC_v2_gene28492, Tp57577_TGAC_v2_gene2896, Tp57577_TGAC_v2_gene2969, Tp57577_TGAC_v2_gene29706, Tp57577_TGAC_v2_gene30162, Tp57577_TGAC_v2_gene30177, Tp57577_TGAC_v2_gene30285, Tp57577_TGAC_v2_gene30340, Tp57577_TGAC_v2_gene3042, Tp57577_TGAC_v2_gene30453,
Tp57577_TGAC_v2_gene3053, Tp57577_TGAC_v2_gene31759, Tp57577_TGAC_v2_gene31800, Tp57577_TGAC_v2_gene31934, Tp57577_TGAC_v2_gene31969, Tp57577_TGAC_v2_gene32505, Tp57577_TGAC_v2_gene32848, Tp57577_TGAC_v2_gene32863, Tp57577_TGAC_v2_gene33342, Tp57577_TGAC_v2_gene33615, Tp57577_TGAC_v2_gene33819, Tp57577_TGAC_v2_gene34016, Tp57577_TGAC_v2_gene34831, Tp57577_TGAC_v2_gene34984, Tp57577_TGAC_v2_gene35233, Tp57577_TGAC_v2_gene35270, Tp57577_TGAC_v2_gene35411, Tp57577_TGAC_v2_gene35517, Tp57577_TGAC_v2_gene35843, Tp57577_TGAC_v2_gene36581, Tp57577_TGAC_v2_gene36915, Tp57577_TGAC_v2_gene37153, Tp57577_TGAC_v2_gene37174, Tp57577_TGAC_v2_gene37378, Tp57577_TGAC_v2_gene38060,
Tp57577_TGAC_v2_gene38111, Tp57577_TGAC_v2_gene38409, Tp57577_TGAC_v2_gene38433, Tp57577_TGAC_v2_gene38564, Tp57577_TGAC_v2_gene38569, Tp57577_TGAC_v2_gene38641, Tp57577_TGAC_v2_gene38806, Tp57577_TGAC_v2_gene38917, Tp57577_TGAC_v2_gene39699, Tp57577_TGAC_v2_gene39749, Tp57577_TGAC_v2_gene4132, Tp57577_TGAC_v2_gene4673, Tp57577_TGAC_v2_gene4700, Tp57577_TGAC_v2_gene4786, Tp57577_TGAC_v2_gene5077, Tp57577_TGAC_v2_gene5477, Tp57577_TGAC_v2_gene5652, Tp57577_TGAC_v2_gene5701, Tp57577_TGAC_v2_gene5962, Tp57577_TGAC_v2_gene6212, Tp57577_TGAC_v2_gene6302, Tp57577_TGAC_v2_gene6582, Tp57577_TGAC_v2_gene6971, Tp57577_TGAC_v2_gene7642, Tp57577_TGAC_v2_gene765,
Tp57577_TGAC_v2_gene7812, Tp57577_TGAC_v2_gene8402, Tp57577_TGAC_v2_gene8732, Tp57577_TGAC_v2_gene8819, Tp57577_TGAC_v2_gene9348, Tp57577_TGAC_v2_gene9412, Tp57577_TGAC_v2_gene9441, Tp57577_TGAC_v2_gene9641

Regulon: Tp57577_TGAC_v2_gene440 targets
